One subsystem of EMBL GEMs Porphyrobacter mercurialis Coronado, a genome-scale metabolic model of Porphyrobacter mercurialis Coronado: 4 reactions and 5 genes.
The model file names no subsystems; reactions are grouped by the subsystem or pathway that their identifiers have in BiGG, VMH, KEGG or MetaCyc, so a group may be only a fragment of its pathway.

1. L-alanine dehydrogenase, EC 1.4.1.1
   L-Alanine + H2O + NAD+ → H+ + NADH + Ammonium + Pyruvate  (cytosol)
   Genes: WP_039097417.1

2. Carboxyspermidine dehydrogenase, EC 1.5.1.43
   L-Aspartate 4-semialdehyde + H+ + NADPH + Putrescine → H2O + NADP+ + Carboxyspermidine  (cytosol)
   Genes: WP_039095003.1

3. Carboxynorspermidine decarboxylase, EC 4.1.1.96
   H+ + Carboxyspermidine → CO2 + Spermidine  (cytosol)
   Genes: WP_039094999.1

4. Ornithine transacetylase, EC 2.3.1.35
   N2-Acetyl-L-ornithine + L-Glutamate ⇌ N-Acetyl-L-glutamate + Ornithine  (cytosol)
   Genes: WP_039094216.1 or WP_039094311.1

Subsystem: Amino Acid Metabolism